Protein modification > phosphorylation > CAMK protein kinase superfamily > protein kinase (CDPK)
Triticum turgidum, MapMan bin assignment (PLAZA 5.0)

Identifier: 18.4.5.4
Parent bin: Protein modification > phosphorylation > CAMK protein kinase superfamily

Genes assigned to this bin (48):
TRITD2Av1G072210, TRITD1Bv1G220680, TRITD2Bv1G220540, TRITD6Bv1G032590, TRITD5Av1G172390, TRITD2Bv1G125010, TRITD2Bv1G093740, TRITD7Av1G109150, TRITD2Bv1G081010, TRITD5Av1G105880, TRITD3Av1G149200, TRITD5Bv1G163260, TRITD5Bv1G212090, TRITD5Bv1G212040, TRITD6Av1G167090, TRITD6Av1G023640, TRITD6Av1G226510, TRITD3Av1G206390, TRITD5Av1G228010, TRITD1Bv1G165690, TRITD4Av1G159660, TRITD5Bv1G066270, TRITD5Av1G086470, TRITD2Bv1G201610, TRITD2Av1G239850,
TRITD5Bv1G087630, TRITD2Av1G133150, TRITD7Bv1G083280, TRITD5Bv1G055070, TRITD5Bv1G226960, TRITD6Bv1G228020, TRITD3Bv1G187000, TRITD6Bv1G152310, TRITD5Av1G236860, TRITD3Bv1G132580, TRITD1Bv1G173850, TRITD4Bv1G057080, TRITD1Av1G179260, TRITD4Av1G198600, TRITD4Bv1G042820, TRITD2Av1G121420, TRITD2Av1G258190, TRITD4Av1G146980, TRITD3Av1G214640, TRITD3Bv1G199090, TRITD4Bv1G183290, TRITD5Bv1G059930, TRITD5Av1G215700
